A KEGG organism pathway
Organism: Pseudomonas graminis (Prokaryotes > Bacteria > other Gammaproteobacteria > Pseudomonas)
Genes are placed on KEGG's reference pathway by orthology. The organism may not use every step.

[Reactions]
  Malonyl-CoA + Acyl-carrier protein => Malonyl-[acyl-carrier protein]. Malonyl-CoA + Acyl-carrier protein <=> CoA + Malonyl-[acyl-carrier protein] (R01626, EC 2.3.1.39). Catalysed by [acyl-carrier-protein] S-malonyltransferase: FX982_00027.
  Apo-[acyl-carrier protein] => Acyl-carrier protein. CoA + Apo-[acyl-carrier protein] <=> Adenosine 3',5'-bisphosphate + Acyl-carrier protein (R01625, EC 2.7.8.7). Catalysed by enterobactin synthetase component D / holo-[acyl-carrier protein] synthase: FX982_00244.

[Other genes on the map]
  FX982_00025: Acyl carrier protein [K02078]
  FX982_01923: Acyl carrier protein [K02078]
  FX982_01924: Acyl carrier protein [K02078]
  FX982_04316: Acyl carrier protein [K02078]

The pathway described above: Mycolic acid biosynthesis - Pseudomonas graminis
KEGG pathway pgg00074
Class: Metabolism > Lipid metabolism
